MapMan bin: Protein modification > lipidation > Cys-linked prenylation > farnesylcysteine recycling
Species: Manihot esculenta
Database: MapMan bin assignment (MapMan store resource 540)
Identifier: 18.3.2.2
Parent bin: Protein modification > lipidation > Cys-linked prenylation
Child terms with annotated genes: Protein modification > lipidation > Cys-linked prenylation > farnesylcysteine recycling > farnesyl-L-cysteine lyase (FLCY) (1); Protein modification > lipidation > Cys-linked prenylation > farnesylcysteine recycling > farnesol dehydrogenase (FLDH) (1); Protein modification > lipidation > Cys-linked prenylation > farnesylcysteine recycling > farnesol kinase (FOLK) (1)

Protein modification > lipidation > Cys-linked prenylation > farnesylcysteine recycling > farnesyl-L-cysteine lyase (FLCY) (1):
LOC110628401

Protein modification > lipidation > Cys-linked prenylation > farnesylcysteine recycling > farnesol dehydrogenase (FLDH) (1):
LOC110605974

Protein modification > lipidation > Cys-linked prenylation > farnesylcysteine recycling > farnesol kinase (FOLK) (1):
LOC110605789
